MapMan bin: Amino acid metabolism > biosynthesis
Species: Galdieria sulphuraria
Database: MapMan bin assignment (Mercator4 X4, Ensembl Plants 39)
Identifier: 4.1
Parent bin: Amino acid metabolism
Child terms with annotated genes: Amino acid metabolism > biosynthesis > glutamate family (29); Amino acid metabolism > biosynthesis > aspartate family (27); Amino acid metabolism > biosynthesis > pyruvate family (11); Amino acid metabolism > biosynthesis > serine family (8); Amino acid metabolism > biosynthesis > shikimate family (19)

Amino acid metabolism > biosynthesis > glutamate family (29):
Gasu_16100, Gasu_12380, Gasu_13380, Gasu_40250, Gasu_03320, Gasu_30780, Gasu_17210, Gasu_11050, Gasu_22460, Gasu_27980, Gasu_12950, Gasu_00190, Gasu_00120, Gasu_62990, Gasu_55350, Gasu_05650, Gasu_21370, Gasu_28900, Gasu_46960, Gasu_26080, Gasu_20860, Gasu_33730, Gasu_39960, Gasu_37310, Gasu_05180,
Gasu_25400, Gasu_42540, Gasu_05770, Gasu_40470

Amino acid metabolism > biosynthesis > aspartate family (27):
- Gasu_01160 (serine--glyoxylate transaminase)
- Gasu_03710 (branched-chain amino acid aminotransferase)
- Gasu_04830 (alanine--glyoxylate transaminase / serine--pyruvate aminotransferase)
- Gasu_05900 (diaminopimelate decarboxylase)
- Gasu_06920 (diaminopimelate epimerase)
- Gasu_09410 (branched-chain amino acid aminotransferase)
- Gasu_11580 (dihydrodipicolinate reductase)
- Gasu_13460 (aspartate kinase)
- Gasu_14460 (nitrilase)
- Gasu_25460 (homocysteine S-methyltransferase)
- Gasu_26740 (methylthioribulose-1-phosphate dehydratase)
- Gasu_26990 (threonine dehydratase)
- Gasu_29240 (dihydrodipicolinate synthase)
- Gasu_31010 (aspartate-semialdehyde dehydrogenase)
- Gasu_31420 (asparagine synthase (glutamine-hydrolyzing))
- Gasu_31580 (alanine--glyoxylate transaminase / serine--pyruvate aminotransferase)
- Gasu_34920 (5-methyltetrahydropteroyltriglutamate--homocysteinemethyltransferase)
- Gasu_36430 (L-asparaginase)
- Gasu_38670 (cystathionine gamma-lyase)
- Gasu_39250 (ketol-acid reductoisomerase)
- Gasu_40240
- Gasu_40740
- Gasu_44120 (eukaryotic translation initiation factor eIF-2B alpha subunit)
- Gasu_45520 (bifunctional aspartate kinase/homoserine dehydrogenase 1)
- Gasu_53750 (dihydroxy-acid dehydratase)
- Gasu_54140 (threonine synthase)
- Gasu_58810 (cystathionine gamma-synthase)

Amino acid metabolism > biosynthesis > pyruvate family (11):
- Gasu_03710 (branched-chain amino acid aminotransferase)
- Gasu_04390 (3-isopropylmalate dehydratase large subunit)
- Gasu_09410 (branched-chain amino acid aminotransferase)
- Gasu_34040 (3-isopropylmalate dehydrogenase)
- Gasu_35310 (3-isopropylmalate dehydrogenase)
- Gasu_39250 (ketol-acid reductoisomerase)
- Gasu_40240
- Gasu_40740
- Gasu_43500 (3-isopropylmalate dehydratase small subunit)
- Gasu_48120 (2-isopropylmalate synthase)
- Gasu_53750 (dihydroxy-acid dehydratase)

Amino acid metabolism > biosynthesis > serine family (8):
- Gasu_59090 (phosphoserine phosphatase)
- Gasu_07970 (serine racemase)
- Gasu_43310 (serine O-acetyltransferase)
- Gasu_21520 (glycine/serine hydroxymethyltransferase)
- Gasu_01690 (D-3-phosphoglycerate dehydrogenase)
- Gasu_15570 (D-3-phosphoglycerate dehydrogenase)
- Gasu_25800 (glycine/serine hydroxymethyltransferase)
- Gasu_48740 (serine O-acetyltransferase)

Amino acid metabolism > biosynthesis > shikimate family (19):
- Gasu_30830 (shikimate kinase)
- Gasu_45380 (3-deoxy-7-phosphoheptulonate synthase)
- Gasu_33750 (indole-3-glycerol phosphate synthase)
- Gasu_01630 (prephenate dehydrogenase family protein)
- Gasu_24200 (chorismate mutase)
- Gasu_15490 (prephenate dehydratase)
- Gasu_30570 (3-dehydroquinate synthase)
- Gasu_22040 (3-deoxy-7-phosphoheptulonate synthase)
- Gasu_56660 (tryptophan synthase beta chain)
- Gasu_38500 (para-aminobenzoate synthetase component I)
- Gasu_43930 (anthranilate phosphoribosyltransferase)
- Gasu_26000 (anthranilate synthase component II)
- Gasu_04180 (3-phosphoshikimate 1-carboxyvinyltransferase)
- Gasu_21930 (chorismate synthase)
- Gasu_39510 (aspartate aminotransferase)
- Gasu_16620 (anthranilate synthase component I)
- Gasu_40690
- Gasu_49560 (shikimate kinase)
- Gasu_01510 (bifunctional 3-hydroquinate dehydratase/shikimate 5-dehydrogenase)
